Phosphatidylethanolamine biosynthesis in Rhodovulum marinum

Class: Phospholipid metabolism. Proteins placed by automatic annotation (unreviewed entries).

Sub-pathway: phosphatidylethanolamine from CDP-diacylglycerol
Step 2 of 2: phosphatidylserine decarboxylase (EC 4.1.1.65). Genes: psd (EV662_102208, A0A4V2SRH5)
  a 1,2-diacyl-sn-glycero-3-phospho-L-serine + H(+) = a 1,2-diacyl-sn-glycero-3-phosphoethanolamine + CO2 [RHEA:20828]
